Pathway: Arginine and proline metabolism - Nocardiopsis akebiae
KEGG pathway nake00330
Organism: Nocardiopsis akebiae (Prokaryotes > Bacteria > Actinomycetota > Nocardiopsis)
Genes are placed on KEGG's reference pathway by orthology. The organism may not use every step.
Class: Metabolism > Amino acid metabolism

[Proline metabolism (module M00972, complete in this genome)]
1) L-Ornithine <=> L-Glutamate 5-semialdehyde. L-Ornithine + 2-Oxoglutarate <=> L-Glutamate 5-semialdehyde + L-Glutamate (R00667, EC 2.6.1.13). Catalysed by ornithine--oxo-acid transaminase: rocD (KGD83_22665).
2) L-Glutamate 5-semialdehyde <=> (S)-1-Pyrroline-5-carboxylate. L-Glutamate 5-semialdehyde <=> (S)-1-Pyrroline-5-carboxylate + H2O (R03314). Non-enzymatic.
3) (S)-1-Pyrroline-5-carboxylate <=> L-Proline. L-Proline + NAD+ <=> (S)-1-Pyrroline-5-carboxylate + NADH + H+ (R01248, EC 1.5.1.2). Catalysed by pyrroline-5-carboxylate reductase: KGD83_26785. Alternatively: L-Proline + NADP+ <=> (S)-1-Pyrroline-5-carboxylate + NADPH + H+ (R01251, EC 1.5.1.2). Catalysed by pyrroline-5-carboxylate reductase: KGD83_26785.
4) L-Proline => (S)-1-Pyrroline-5-carboxylate. L-Proline + Quinone <=> (S)-1-Pyrroline-5-carboxylate + Hydroquinone (R01253, EC 1.5.5.2). Catalysed by proline dehydrogenase: KGD83_25415.

[Proline biosynthesis, glutamate => proline (module M00015, complete in this genome)]
1) L-Glutamate => L-Glutamyl 5-phosphate. ATP + L-Glutamate <=> ADP + L-Glutamyl 5-phosphate (R00239, EC 2.7.2.11). Catalysed by glutamate 5-kinase: KGD83_08195.
2) L-Glutamyl 5-phosphate => L-Glutamate 5-semialdehyde. L-Glutamate 5-semialdehyde + Orthophosphate + NADP+ <=> L-Glutamyl 5-phosphate + NADPH + H+ (R03313, EC 1.2.1.41). Catalysed by glutamate-5-semialdehyde dehydrogenase: KGD83_08260.
3) L-Glutamate 5-semialdehyde <=> (S)-1-Pyrroline-5-carboxylate. L-Glutamate 5-semialdehyde <=> (S)-1-Pyrroline-5-carboxylate + H2O (R03314). Non-enzymatic.
4) (S)-1-Pyrroline-5-carboxylate <=> L-Proline. Reaction R01251 (KGD83_26785), as in step 3 of module M00972.

[Further reactions]
S-Adenosylmethioninamine + Putrescine => Spermidine. S-Adenosylmethioninamine + Putrescine <=> 5'-Methylthioadenosine + Spermidine (R01920, EC 2.5.1.16). Catalysed by spermidine synthase: KGD83_25865.
N4-Acetylaminobutanal => 4-Acetamidobutanoate. N4-Acetylaminobutanal + NAD+ + H2O <=> 4-Acetamidobutanoate + NADH + H+ (R05050, EC 1.2.1.3). Catalysed by aldehyde dehydrogenase (NAD+): KGD83_08020, KGD83_09375, KGD83_15920.
L-Glutamate 5-semialdehyde => L-Glutamate. L-Glutamate 5-semialdehyde + NADP+ + H2O <=> L-Glutamate + NADPH + H+ (R13148, EC 1.2.1.88). Catalysed by 1-pyrroline-5-carboxylate dehydrogenase: pruA (KGD83_25420).
L-Arginine => L-Ornithine. L-Arginine + 2 H2O <=> L-Ornithine + CO2 + 2 Ammonia (R13308, EC 3.5.3.27). Catalysed by arginine dihydrolase: KGD83_14335.
4-Guanidinobutanamide => 4-Guanidinobutanoate. 4-Guanidinobutanamide + H2O <=> 4-Guanidinobutanoate + Ammonia (R03180, EC 3.5.1.4). Catalysed by amidase: KGD83_07990.
4-Aminobutyraldehyde => 4-Aminobutanoate. 4-Aminobutyraldehyde + NADP+ + H2O <=> 4-Aminobutanoate + NADPH + H+ (R01986, EC 1.2.1.3). Catalysed by aldehyde dehydrogenase (NAD+): KGD83_08020, KGD83_09375, KGD83_15920.
4-Aminobutyraldehyde => 4-Aminobutanoate. 4-Aminobutyraldehyde + NAD+ + H2O <=> 4-Aminobutanoate + NADH + H+ (R02549, EC 1.2.1.3). Catalysed by aldehyde dehydrogenase (NAD+): KGD83_08020, KGD83_09375, KGD83_15920.
Putrescine => 4-Aminobutyraldehyde. Putrescine + Pyruvate <=> 4-Aminobutyraldehyde + L-Alanine (R08714, EC 2.6.1.113). Catalysed by putrescine---pyruvate transaminase: KGD83_10255.
L-Glutamate 5-semialdehyde => L-Glutamate. L-Glutamate 5-semialdehyde + NAD+ + H2O <=> L-Glutamate + NADH + H+ (R00245, EC 1.2.1.88). Catalysed by 1-pyrroline-5-carboxylate dehydrogenase: pruA.
(S)-1-Pyrroline-5-carboxylate => L-Glutamate. (S)-1-Pyrroline-5-carboxylate + NAD+ + 2 H2O <=> L-Glutamate + NADH + H+ (R00707, EC 1.2.1.88). Catalysed by 1-pyrroline-5-carboxylate dehydrogenase: pruA.
L-1-Pyrroline-3-hydroxy-5-carboxylate => Hydroxyproline. Hydroxyproline + NAD+ <=> L-1-Pyrroline-3-hydroxy-5-carboxylate + NADH + H+ (R03291, EC 1.5.1.2). Catalysed by pyrroline-5-carboxylate reductase: KGD83_26785.
L-1-Pyrroline-3-hydroxy-5-carboxylate => Hydroxyproline. Hydroxyproline + NADP+ <=> L-1-Pyrroline-3-hydroxy-5-carboxylate + NADPH + H+ (R03293, EC 1.5.1.2). Catalysed by pyrroline-5-carboxylate reductase: KGD83_26785.
L-4-Hydroxyglutamate semialdehyde => L-erythro-4-Hydroxyglutamate. L-erythro-4-Hydroxyglutamate + NADH + H+ <=> L-4-Hydroxyglutamate semialdehyde + NAD+ + H2O (R05051, EC 1.2.1.88). Catalysed by 1-pyrroline-5-carboxylate dehydrogenase: pruA.
L-erythro-4-Hydroxyglutamate => (4R)-4-Hydroxy-2-oxoglutarate. L-erythro-4-Hydroxyglutamate + 2-Oxoglutarate <=> (4R)-4-Hydroxy-2-oxoglutarate + L-Glutamate (R05052, EC 2.6.1.1). Catalysed by aspartate aminotransferase: KGD83_22705, KGD83_26205.
L-1-Pyrroline-3-hydroxy-5-carboxylate => L-erythro-4-Hydroxyglutamate. L-1-Pyrroline-3-hydroxy-5-carboxylate + NAD+ + 2 H2O <=> L-erythro-4-Hydroxyglutamate + NADH + H+ (R04444, EC 1.2.1.88). Catalysed by 1-pyrroline-5-carboxylate dehydrogenase: pruA.
L-1-Pyrroline-3-hydroxy-5-carboxylate => L-erythro-4-Hydroxyglutamate. L-1-Pyrroline-3-hydroxy-5-carboxylate + NADP+ + 2 H2O <=> L-erythro-4-Hydroxyglutamate + NADPH + H+ (R04445, EC 1.2.1.88). Catalysed by 1-pyrroline-5-carboxylate dehydrogenase: pruA.
Peptide => L-Proline. Peptide + H2O <=> L-Proline + Peptide (R00135, EC 3.4.11.5). Catalysed by proline iminopeptidase: pip (KGD83_23630).

[Other genes on the map]
speB (KGD83_14355): agmatinase [K25365; EC 3.5.3.7, 3.5.3.10]

[Modules complete in this genome]
Proline biosynthesis, glutamate => proline (M00015)
Proline degradation, proline => glutamate (M00970)
Proline metabolism (M00972)
